L-valine degradation in Acidovorax temperans

Class: Amino-acid degradation. Proteins placed by automatic annotation (unreviewed entries).

Member: 3-hydroxyisobutyrate dehydrogenase (EC 1.1.1.31). Genes: RP29_00535 (A0A0D7KGN5)
  3-hydroxy-2-methylpropanoate + NAD(+) = 2-methyl-3-oxopropanoate + NADH + H(+) [RHEA:17681]
